# Cell wall organisation > pectin > homogalacturonan > biosynthesis > GAUT1:GAUT7 galacturonosyltransferase heterodimer

Organism: Populus trichocarpa
Source: MapMan bin assignment (PLAZA 5.0)

Cell wall organisation > pectin > homogalacturonan > biosynthesis > GAUT1:GAUT7 galacturonosyltransferase heterodimer > component GAUT1 (2):
- LOC7494027 (polygalacturonate 4-alpha-galacturonosyltransferase)
- LOC7488923 (polygalacturonate 4-alpha-galacturonosyltransferase)

Cell wall organisation > pectin > homogalacturonan > biosynthesis > GAUT1:GAUT7 galacturonosyltransferase heterodimer > component GAUT7 (2):
- LOC112324535 (probable galacturonosyltransferase 7)
- LOC18100052 (probable galacturonosyltransferase 7)

Identifier: 21.3.1.1.1
Parent bin: Cell wall organisation > pectin > homogalacturonan > biosynthesis
Child terms with annotated genes: Cell wall organisation > pectin > homogalacturonan > biosynthesis > GAUT1:GAUT7 galacturonosyltransferase heterodimer > component GAUT1 (2); Cell wall organisation > pectin > homogalacturonan > biosynthesis > GAUT1:GAUT7 galacturonosyltransferase heterodimer > component GAUT7 (2)
